# Mismatch repair - Peptoniphilus sp. ING2-D1G
KEGG pathway ped03430
Organism: Peptoniphilus sp. ING2-D1G (Prokaryotes > Bacteria > other Bacillota > Peptoniphilus)
Genes are placed on KEGG's reference pathway by orthology. The organism may not use every step.
Class: Genetic Information Processing > Replication and repair

DNA mismatch repair (MMR) is a highly conserved biological pathway that plays a key role in maintaining genomic stability. MMR corrects DNA mismatches generated during DNA replication, thereby preventing mutations from becoming permanent in dividing cells. MMR also suppresses homologous recombination and was recently shown to play a role in DNA damage signaling. Defects in MMR are associated with genome-wide instability, predisposition to certain types of cancer including HNPCC, resistance to certain chemotherapeutic agents, and abnormalities in meiosis and sterility in mammalian systems. The Escherichia coli MMR pathway has been extensively studied and is well characterized. In E. coli, the mismatch-activated MutS-MutL-ATP complex licenses MutH to incise the nearest unmethylated GATC sequence. UvrD and an exonuclease generate a gap. This gap is filled by pol III and DNA ligase. The GATC sites are then methylated by Dam. Several human MMR proteins have been identified based on their homology to E. coli MMR proteins. These include human homologs of MutS and MutL. Although E. coli MutS and MutL proteins are homodimers, human MutS and MutL homologs are heterodimers. The role of hemimethylated dGATC sites as a signal for strand discrimination is not conserved from E. coli to human. Human MMR is presumed to be nick-directed in vivo, and is thought to discriminate daughter and template strands using a strand-specific nick.

Genes:
  mutS (ING2D1G_0778): DNA mismatch repair protein MutS [K03555]
  mutS2 (ING2D1G_0939): MutS2 protein [K07456]
  ING2D1G_0777: DNA mismatch repair protein MutL [K03572]
  ING2D1G_1001: DNA helicase II [K03657; EC 5.6.2.4]
  pcrA (ING2D1G_1177): ATP-dependent DNA helicase PcrA [K03657; EC 5.6.2.4]
  ING2D1G_0253: exodeoxyribonuclease VII, large subunit [K03601; EC 3.1.11.6]
  ING2D1G_0254: Hypothetical protein [K03602; EC 3.1.11.6]
  ING2D1G_0881: single-stranded-DNA-specific exonuclease RecJ [K07462; EC 3.1.-.-]
  ING2D1G_1281: single-stranded DNA-binding protein [K03111]
  dnaE (ING2D1G_0558): DNA polymerase III subunit alpha [K02337; EC 2.7.7.7]
  polC (ING2D1G_0857): DNA polymerase III PolC-type [K03763; EC 2.7.7.7]
  ING2D1G_0002: DNA polymerase III, beta subunit [K02338; EC 2.7.7.7]
  ING2D1G_0467: DNA polymerase III, gamma and tau subunits [K02343; EC 2.7.7.7]
  ING2D1G_0996: DNA polymerase III, delta subunit [K02340; EC 2.7.7.7]
  ING2D1G_1030: putative DNA polymerase [K02341; EC 2.7.7.7]
  ligA (ING2D1G_1176): DNA ligase [K01972; EC 6.5.1.2]
